Pathway: Cobalamin transport and metabolism - Pseudomonas protegens Pf-5
KEGG pathway pfl04980
Organism: Pseudomonas protegens Pf-5 (Prokaryotes > Bacteria > other Gammaproteobacteria > Pseudomonas)
Projected from a reference pathway through KEGG orthologs, so not all of it need apply to this organism.
Class: Organismal Systems > Digestive system

Interactions and regulation (reference wiring, genes placed by orthology)
  PFL_4778 [MMAB] activates Cob(II)alamin by binding.

Genes
  PFL_4778: ATP:cob(I)alamin adenosyltransferase [K00798; EC 2.5.1.17]
  metH (PFL_3662): methionine synthase [K00548; EC 2.1.1.13]
